MMP16: predicted functional interactions
Reactome functional interaction network. Organism: Homo sapiens.

MMP16 has a predicted functional interaction (classifier score) with MMP1 (0.94), MMP10 (0.94), MMP11 (0.94), MMP12 (0.94), MMP13 (0.91), MMP14 (0.92), MMP17 (0.96), MMP20 (0.91), MMP24 (0.94), MMP27 (0.94), MMP7 (0.93), MMP8 (0.91).